UQCR10: predicted functional interactions
Reactome functional interaction network. Organism: Homo sapiens.

- UQCR10 has a predicted functional interaction (classifier score) with COX4I1 (0.95), COX4I2 (0.92), COX5A (0.97), COX5B (0.96), COX6A2 (0.94), COX6B1 (0.98), COX6C (0.93), COX7A1 (0.94), COX7A2 (0.90), COX7A2L (0.97), COX7B (0.98), COX7C (0.98), MT-CO1 (0.94), MT-CO3 (0.94), NDUFA1 (0.94), NDUFA10 (0.91), NDUFA12 (0.96), NDUFA2 (0.91), NDUFA3 (0.95), NDUFA4 (0.92), NDUFA5 (0.94), NDUFA6 (0.97), NDUFA7 (0.95), NDUFA8 (0.98), NDUFA9 (0.94), NDUFB1 (0.91), NDUFB10 (0.96), NDUFB2 (0.92), NDUFB3 (0.93), NDUFB4 (0.89), NDUFB5 (0.90), NDUFB6 (0.95), NDUFB7 (0.98), NDUFB8 (0.94), NDUFB9 (0.90), NDUFC1 (0.91), NDUFC2 (0.95), NDUFS1 (0.94), NDUFS2 (0.89), NDUFS3 (0.97), NDUFS4 (0.90), NDUFS5 (0.94), NDUFS6 (0.96), NDUFS8 (0.95), NDUFV1 (0.95), NDUFV2 (0.95), UQCRFS1P1 (0.92), UQCRHL (0.92).